Organism: Hermanssonia centrifuga. Proteins placed by automatic annotation (unreviewed entries).

Sub-pathway: (R)-mevalonate from acetyl-CoA
Step 3 of 3: hydroxymethylglutaryl-CoA reductase (NADPH) (EC 1.1.1.34). Genes: PHLCEN_2v9875 (A0A2R6NPF7), EW026_g1843 (A0A4S4KQ32)
  (R)-mevalonate + 2 NADP(+) + CoA = (3S)-3-hydroxy-3-methylglutaryl-CoA + 2 NADPH + 2 H(+) [RHEA:15989]

Pathway: (R)-mevalonate biosynthesis (metabolic intermediate biosynthesis) in Hermanssonia centrifuga.
